A KEGG organism pathway
Organism: Streptomyces nigrescens (Prokaryotes > Bacteria > Actinomycetota > Streptomyces)
Genes are placed on KEGG's reference pathway by orthology. The organism may not use every step.

Genes
- HEK616_07170: hypothetical protein [K03111]
- ssb2 (HEK616_69400): single-stranded DNA-binding protein 2 [K03111]
- recF (HEK616_69720): DNA replication and repair protein RecF [K03629]
- recO (HEK616_08900): DNA repair protein RecO [K03584]
- recR (HEK616_67360): recombination protein RecR [K06187]
- recA (HEK616_52990): protein RecA [K03553]
- polA_1 (HEK616_15110): DNA polymerase [K02335; EC 2.7.7.7]
- ruvA (HEK616_20420): Holliday junction ATP-dependent DNA helicase RuvA [K03550]
- ruvB (HEK616_20430): Holliday junction ATP-dependent DNA helicase RuvB [K03551; EC 5.6.2.4]
- ruvC (HEK616_20410): crossover junction endodeoxyribonuclease RuvC [K01159; EC 3.1.21.10]
- HEK616_54660: hypothetical protein [K03655; EC 5.6.2.4]
- recD2 (HEK616_06130): ATP-dependent RecD-like DNA helicase [K03581; EC 3.1.11.5]
- dnaE_2 (HEK616_80340): DNA-directed DNA polymerase [K02337; EC 2.7.7.7]
- dnaE_1 (HEK616_14360): DNA polymerase III subunit alpha [K02337; EC 2.7.7.7]
- dnaN (HEK616_69700): DNA polymerase III subunit beta [K02338; EC 2.7.7.7]
- HEK616_67380: hypothetical protein [K02343; EC 2.7.7.7]
- HEK616_08470: DNA-binding protein [K02340; EC 2.7.7.7]
- HEK616_66700: DNA polymerase III subunit delta [K02341; EC 2.7.7.7]
- HEK616_50110: 3'-5' exonuclease [K02342; EC 2.7.7.7]
- HEK616_16490: DNA polymerase III subunit epsilon [K02342; EC 2.7.7.7]
- HEK616_20230: 3'-5' exonuclease [K02342; EC 2.7.7.7]
- priA_2 (HEK616_20870): putative primosomal protein N' [K04066; EC 5.6.2.4]

The pathway described above: Homologous recombination - Streptomyces nigrescens
KEGG pathway snig03440
Class: Genetic Information Processing > Replication and repair

Homologous recombination (HR) is essential for the accurate repair of DNA double-strand breaks (DSBs), potentially lethal lesions. HR takes place in the late S-G2 phase of the cell cycle and involves the generation of a single-stranded region of DNA, followed by strand invasion, formation of a Holliday junction, DNA synthesis using the intact strand as a template, branch migration and resolution. It is investigated that RecA/Rad51 family proteins play a central role. The breast cancer susceptibility protein Brca2 and the RecQ helicase BLM (Bloom syndrome mutated) are tumor suppressors that maintain genome integrity, at least in part, through HR.
